MapMan bin: Coenzyme metabolism > NAD/NADP biosynthesis > de-novo pathway > quinolinate synthase
Species: Actinidia chinensis
Database: MapMan bin assignment (PLAZA 5.0)
Identifier: 7.9.1.2
Parent bin: Coenzyme metabolism > NAD/NADP biosynthesis > de-novo pathway

Genes assigned to this bin (1):
- Actinidia08038
